L-cysteine biosynthesis in Parapedobacter indicus

Class: Amino-acid biosynthesis. Proteins placed by automatic annotation (unreviewed entries).

Sub-pathway: L-cysteine from L-serine
Step 2 of 2: cysteine synthase (EC 2.5.1.47). Genes: SAMN05444682_111166 (A0A1I3SWI2)
  O-acetyl-L-serine + hydrogen sulfide = L-cysteine + acetate [RHEA:14829]
